Organism: Corynebacterium kutscheri. Proteins placed by automatic annotation (unreviewed entries).

Sub-pathway: AMP from ADP
Step 1 of 1: adenylate kinase (EC 2.7.4.3). Genes: adk (UL82_01820, A0A0F6TC98)
  AMP + ATP = 2 ADP [RHEA:12973]

Sub-pathway: AMP from adenine
Step 1 of 1: adenine phosphoribosyltransferase (EC 2.4.2.7). Genes: apt (UL82_05825, A0A0F6R0J8)
  AMP + diphosphate = 5-phospho-alpha-D-ribose 1-diphosphate + adenine [RHEA:16609]

Pathway: AMP biosynthesis via salvage pathway (purine metabolism) in Corynebacterium kutscheri.
